AMP biosynthesis via de novo pathway in Castanea mollissima

Class: Purine metabolism. Proteins placed by automatic annotation (unreviewed entries).

Sub-pathway: AMP from IMP
Step 1 of 2: adenylosuccinate synthase (EC 6.3.4.4). Genes: PURA (CMV_015224, A0A8J4VKA7)
  IMP + L-aspartate + GTP = N(6)-(1,2-dicarboxyethyl)-AMP + GDP + phosphate + 2 H(+) [RHEA:15753]
Step 2 of 2: adenylosuccinate lyase (EC 4.3.2.2). Genes: CMV_014610 (A0A8J4VTP6)
  (2S)-2-[5-amino-1-(5-phospho-beta-D-ribosyl)imidazole-4-carboxamido]succinate = 5-amino-1-(5-phospho-beta-D-ribosyl)imidazole-4-carboxamide + fumarate [RHEA:23920]
  N(6)-(1,2-dicarboxyethyl)-AMP = fumarate + AMP [RHEA:16853]
